MapMan bin: DNA damage response > homologous recombination repair (HR) > Smc5-Smc6 complex > NSE1-NSE3-NSE4 subcomplex
Species: Setaria viridis
Database: MapMan bin assignment (PLAZA 5.0)
Identifier: 14.3.6.2
Parent bin: DNA damage response > homologous recombination repair (HR) > Smc5-Smc6 complex
Child terms with annotated genes: DNA damage response > homologous recombination repair (HR) > Smc5-Smc6 complex > NSE1-NSE3-NSE4 subcomplex > Kleisin-like bridging component NSE4 (3); DNA damage response > homologous recombination repair (HR) > Smc5-Smc6 complex > NSE1-NSE3-NSE4 subcomplex > ubiquitin ligase component NSE1 (2); DNA damage response > homologous recombination repair (HR) > Smc5-Smc6 complex > NSE1-NSE3-NSE4 subcomplex > component NSE3 (2)

DNA damage response > homologous recombination repair (HR) > Smc5-Smc6 complex > NSE1-NSE3-NSE4 subcomplex > Kleisin-like bridging component NSE4 (3):
LOC117860293 LOC117852142 LOC117861069

DNA damage response > homologous recombination repair (HR) > Smc5-Smc6 complex > NSE1-NSE3-NSE4 subcomplex > ubiquitin ligase component NSE1 (2):
- LOC117840333 (uncharacterized LOC117840333)
- Sevir.7G319466

DNA damage response > homologous recombination repair (HR) > Smc5-Smc6 complex > NSE1-NSE3-NSE4 subcomplex > component NSE3 (2):
LOC117842542, LOC117857917
